One subsystem of EMBL GEMs Staphylococcus lutrae ATCC 700373, a genome-scale metabolic model of Staphylococcus lutrae ATCC 700373: 3 reactions and 2 genes.
The model file names no subsystems; reactions are grouped by the subsystem or pathway that their identifiers have in BiGG, VMH, KEGG or MetaCyc, so a group may be only a fragment of its pathway.

1. L-alanine dehydrogenase, EC 1.4.1.1
   L-Alanine + H2O + NAD+ → H+ + NADH + Ammonium + Pyruvate  (cytosol)
   Genes: WP_085236184.1

2. Pyridoxal-5-phosphate synthase
   Glyceraldehyde 3-phosphate + L-Glutamine + Alpha-D-Ribose 5-phosphate → L-Glutamate + H+ + 3 H2O + Phosphate + Pyridoxal 5'-phosphate  (cytosol)

3. Ornithine transacetylase, EC 2.3.1.35
   N2-Acetyl-L-ornithine + L-Glutamate ⇌ N-Acetyl-L-glutamate + Ornithine  (cytosol)
   Genes: WP_085237571.1

Genes: WP_085236184.1, WP_085237571.1

Subsystem: Amino Acid Metabolism